Organism: Pseudorhodoferax soli. Proteins placed by automatic annotation (unreviewed entries).

Sub-pathway: 1,4-dihydroxy-2-naphthoate from chorismate
Step 6 of 7: 1,4-dihydroxy-2-naphthoyl-CoA synthase (EC 4.1.3.36). Genes: menB (DES41_104110, A0A368XTH8)
  2-succinylbenzoyl-CoA + H(+) = 1,4-dihydroxy-2-naphthoyl-CoA + H2O [RHEA:26562]

Pathway: 1,4-dihydroxy-2-naphthoate biosynthesis (quinol/quinone metabolism) in Pseudorhodoferax soli.
